# Homologous recombination - Henningerozyma blattae
KEGG pathway tbl03440
Organism: Henningerozyma blattae (Eukaryotes > Fungi > Ascomycetes > Saccharomycetes)
The steps and any description are KEGG's general ones. This genome's genes are matched to them by orthology.
Class: Genetic Information Processing > Replication and repair

Homologous recombination (HR) is essential for the accurate repair of DNA double-strand breaks (DSBs), potentially lethal lesions. HR takes place in the late S-G2 phase of the cell cycle and involves the generation of a single-stranded region of DNA, followed by strand invasion, formation of a Holliday junction, DNA synthesis using the intact strand as a template, branch migration and resolution. It is investigated that RecA/Rad51 family proteins play a central role. The breast cancer susceptibility protein Brca2 and the RecQ helicase BLM (Bloom syndrome mutated) are tumor suppressors that maintain genome integrity, at least in part, through HR.

[Interactions and regulation (reference wiring, genes placed by orthology)]
- TBLA0A05720 binds TBLA0D01050.

[Genes]
- TBLA0A05720 (TBLA_0A05720): hypothetical protein [K10866; EC 3.6.-.-]
- TBLA0D01050 (TBLA_0D01050): hypothetical protein [K10865]
- TBLA0A02820 (TBLA_0A02820): hypothetical protein [K10868]
- TBLA0D00420 (TBLA_0D00420): hypothetical protein [K04728; EC 2.7.11.1]
- TBLA0A03730 (TBLA_0A03730): hypothetical protein [K10881]
- TBLA0B08060 (TBLA_0B08060): hypothetical protein [K10957]
- TBLA0A00120 (TBLA_0A00120): hypothetical protein [K10958]
- TBLA0G01500 (TBLA_0G01500): hypothetical protein [K07466]
- TBLA0A07750 (TBLA_0A07750): hypothetical protein [K10739]
- TBLA0I00440 (TBLA_0I00440): hypothetical protein [K04482]
- TBLA0C01900 (TBLA_0C01900): hypothetical protein [K10873]
- TBLA0I02910 (TBLA_0I02910): hypothetical protein [K10959]
- TBLA0A08100 (TBLA_0A08100): hypothetical protein [K10959]
- TBLA0B08040 (TBLA_0B08040): hypothetical protein [K10875; EC 5.6.2.-]
- TBLA0G03190 (TBLA_0G03190): hypothetical protein [K10877; EC 5.6.2.-]
- TBLA0B07320 (TBLA_0B07320): hypothetical protein [K02327; EC 2.7.7.7]
- TBLA0H02190 (TBLA_0H02190): hypothetical protein [K02328]
- TBLA0C01680 (TBLA_0C01680): hypothetical protein [K03504]
- TBLA0A02320 (TBLA_0A02320): hypothetical protein [K10901; EC 5.6.2.4]
- TBLA0H03290 (TBLA_0H03290): hypothetical protein [K03165; EC 5.6.2.1]
- TBLA0A02580 (TBLA_0A02580): hypothetical protein [K08991; EC 3.1.22.-]
